RNA biosynthesis > DNA-dependent RNA polymerase (Pol) complexes > Pol I-V shared regulatory components > subunit 3
Setaria viridis, MapMan bin assignment (PLAZA 5.0)

Identifier: 15.1.6.1
Parent bin: RNA biosynthesis > DNA-dependent RNA polymerase (Pol) complexes > Pol I-V shared regulatory components

Genes assigned to this bin (1):
- LOC117844856 (DNA-directed RNA polymerases II, IV and V subunit 3)
